L-methionine biosynthesis via de novo pathway in Planoprotostelium fungivorum

Class: Amino-acid biosynthesis. Proteins placed by automatic annotation (unreviewed entries).

Sub-pathway: L-homoserine from L-aspartate
Step 1 of 3: aspartate kinase (EC 2.7.2.4); homoserine dehydrogenase (EC 1.1.1.3). Genes: PROFUN_14978 (A0A2P6MY74)
  L-aspartate + ATP = 4-phospho-L-aspartate + ADP [RHEA:23776]
  L-homoserine + NADP(+) = L-aspartate 4-semialdehyde + NADPH + H(+) [RHEA:15761]
Step 2 of 3: aspartate-semialdehyde dehydrogenase (EC 1.2.1.11). Genes: PROFUN_16174 (A0A2P6MSA9), PROFUN_15803 (A0A2P6MUP0)
  L-aspartate 4-semialdehyde + phosphate + NADP(+) = 4-phospho-L-aspartate + NADPH + H(+) [RHEA:24284]
Step 3 of 3: homoserine dehydrogenase (EC 1.1.1.3). Genes: PROFUN_01488 (A0A2P6NTG2)
  L-homoserine + NADP(+) = L-aspartate 4-semialdehyde + NADPH + H(+) [RHEA:15761]

Sub-pathway: L-methionine from L-homocysteine (MetH route)
Step 1 of 1: methionine synthase (EC 2.1.1.13). Genes: PROFUN_05704 (A0A2P6NQK2)
  (6S)-5-methyl-5,6,7,8-tetrahydrofolate + L-homocysteine = (6S)-5,6,7,8-tetrahydrofolate + L-methionine [RHEA:11172]

Not placed at a step:
Other members. Genes: PROFUN_07968 (A0A2P6NLB9)
